One subsystem of EMBL GEMs Desulfurobacterium thermolithotrophum DSM 11699, a genome-scale metabolic model of Desulfurobacterium thermolithotrophum DSM 11699: 40 reactions and 1 gene.
The model file names no subsystems; reactions are grouped by the subsystem or pathway that their identifiers have in BiGG, VMH, KEGG or MetaCyc, so a group may be only a fragment of its pathway.

- L-alanine-D-glutamate-meso-2,6-diaminoheptanedioate [extracellular space] <=> L-alanine-D-glutamate-meso-2,6-diaminoheptanedioate [periplasm]. LalaDgluMdap (tripeptide) transport via diffusion (extracellular to periplasm), no gene assigned.
- Acetate [extracellular space] <=> Acetate [periplasm]. Acetate transport via diffusion (extracellular to periplasm), encoded by WP_013638647.1.
- N-Acetyl-D-glucosamine(anhydrous)N-Acetylmuramic acid [extracellular space] <=> N-Acetyl-D-glucosamine(anhydrous)N-Acetylmuramic acid [periplasm]. GlcNAc-anhMurNAc transport via diffusion (extracellular to periplasm), no gene assigned.
- Butyrate (n-C4:0) [extracellular space] <=> Butyrate (n-C4:0) [periplasm]. Butyrate transport via diffusion (extracellular to periplasm), encoded by WP_013638647.1.
- Calcium [extracellular space] <=> Calcium [periplasm]. Calcium (Ca+2) transport via diffusion (extracellular to periplasm) (EC 3.6.3.8), encoded by WP_013638647.1.
- Chloride [extracellular space] <=> Chloride [periplasm]. Chloride (Cl-1) transport via diffusion (extracellular to periplasm), encoded by WP_013638647.1.
- CO2 [extracellular space] <=> CO2 [periplasm]. CO2 transport via diffusion (extracellular to periplasm), encoded by WP_013638647.1.
- Co2+ [extracellular space] <=> Co2+ [periplasm]. Cobalt (Co+2) transport via diffusion (extracellular to periplasm), encoded by WP_013638647.1.
- Cu2+ [extracellular space] <=> Cu2+ [periplasm]. Copper (Cu+2) transport via diffusion (extracellular to periplasm), encoded by WP_013638647.1.
- Decanoate (n-C10:0) [extracellular space] <=> Decanoate (n-C10:0) [periplasm]. Decanoate transport via diffusion (extracellular to periplasm), no gene assigned.
- Ethanol [extracellular space] <=> Ethanol [periplasm]. Ethanol transport via diffusion (extracellular to periplasm), encoded by WP_013638647.1.
- Fe2+ [extracellular space] <=> Fe2+ [periplasm]. Iron (II) transport via diffusion (extracellular to periplasm), encoded by WP_013638647.1.
- Fe3+ [extracellular space] <=> Fe3+ [periplasm]. Iron (III) transport via diffusion (extracellular to periplasm), encoded by WP_013638647.1.
- Formate [extracellular space] <=> Formate [periplasm]. Formate transport via diffusion (extracellular to periplasm), encoded by WP_013638647.1.
- D-Glucuronate [extracellular space] <=> D-Glucuronate [periplasm]. D-glucuronat transport via diffusion (extracellular to periplasm), encoded by WP_013638647.1.
- Glycerol [extracellular space] <=> Glycerol [periplasm]. Glycerol transport via diffusion (extracellular to periplasm), encoded by WP_013638647.1.
- H2O [extracellular space] <=> H2O [periplasm]. H2O transport via diffusion (extracellular to periplasm), encoded by WP_013638647.1 (can also be spontaneous).
- H2 [extracellular space] <=> H2 [periplasm]. Hydrogen transport via diffusion (extracellular to periplasm), encoded by WP_013638647.1.
- H+ [extracellular space] <=> H+ [periplasm]. Proton transport via diffusion (extracellular to periplasm), encoded by WP_013638647.1.
- Hypoxanthine [extracellular space] <=> Hypoxanthine [periplasm]. Hypoxanthine transport via diffusion (extracellular to periplasm), encoded by WP_013638647.1.
- L-Isoleucine [extracellular space] <=> L-Isoleucine [periplasm]. L-isoleucine transport via diffusion (extracellular to periplasm), encoded by WP_013638647.1.
- Potassium [extracellular space] <=> Potassium [periplasm]. Potassium transport via diffusion (extracellular to periplasm), encoded by WP_013638647.1.
- L-Leucine [extracellular space] <=> L-Leucine [periplasm]. L-leucine transport via diffusion (extracellular to periplasm), encoded by WP_013638647.1.
- Methanol [extracellular space] <=> Methanol [periplasm]. Methanol transport via diffusion (extracellular to periplasm), encoded by WP_013638647.1.
- Magnesium [extracellular space] <=> Magnesium [periplasm]. Magnesium (Mg+2) transport via diffusion (extracellular to periplasm), encoded by WP_013638647.1.
- Sodium [extracellular space] <=> Sodium [periplasm]. Sodium transport via diffusion (extracellular to periplasm), encoded by WP_013638647.1.
- Ammonium [extracellular space] <=> Ammonium [periplasm]. Ammonia transport via diffusion (extracellular to periplasm), encoded by WP_013638647.1 (can also be spontaneous).
- Nickel [extracellular space] <=> Nickel [periplasm]. Nickel transport via diffusion (extracellular to periplasm), encoded by WP_013638647.1.
- Nitrite [extracellular space] <=> Nitrite [periplasm]. Nitrite transport via diffusion (extracellular to periplasm), encoded by WP_013638647.1.
- Nitrate [extracellular space] <=> Nitrate [periplasm]. Nitrate transport via diffusion (extracellular to periplasm), encoded by WP_013638647.1.
- Octanoate (n-C8:0) [extracellular space] <=> Octanoate (n-C8:0) [periplasm]. Octanoate transport via diffusion (extracellular to periplasm), no gene assigned.
- Phosphate [extracellular space] <=> Phosphate [periplasm]. Phosphate transport via diffusion (extracellular to periplasm), encoded by WP_013638647.1.
- Putrescine [extracellular space] <=> Putrescine [periplasm]. Putrescine transport via diffusion (extracellular to periplasm), no gene assigned.
- Pyruvate [extracellular space] <=> Pyruvate [periplasm]. Pyruvate transport via diffusion (extracellular to periplasm), encoded by WP_013638647.1.
- Sulfite [extracellular space] <=> Sulfite [periplasm]. Sulfite transport via diffusion (extracellular to periplasm), encoded by WP_013638647.1.
- Sulfate [extracellular space] <=> Sulfate [periplasm]. Sulfate transport via diffusion (extracellular to periplasm), encoded by WP_013638647.1.
- Tetrathionate [extracellular space] <=> Tetrathionate [periplasm]. Tetrathionate transport via diffusion extracellular to periplasm, no gene assigned.
- Thiosulfate [extracellular space] <=> Thiosulfate [periplasm]. Thiosulfate transport via diffusion (extracellular to periplasm), encoded by WP_013638647.1.
- L-Valine [extracellular space] <=> L-Valine [periplasm]. L-valine transport via diffusion (extracellular to periplasm), encoded by WP_013638647.1.
- Zinc [extracellular space] <=> Zinc [periplasm]. Zinc (Zn+2) transport via diffusion (extracellular to periplasm), encoded by WP_013638647.1.

Subsystem: Transport, Outer Membrane Porin